Lipopolysaccharide biosynthesis - Chlorobaculum tepidum
KEGG pathway cte00540
Organism: Chlorobaculum tepidum (Prokaryotes > Bacteria > Chlorobiota > Chlorobaculum)
Projected from a reference pathway through KEGG orthologs, so not all of it need apply to this organism.
Class: Metabolism > Glycan biosynthesis and metabolism

[KDO2-lipid A biosynthesis, Raetz pathway, LpxL-LpxM type (module M00060, partly present)]
(1) UDP-N-acetyl-alpha-D-glucosamine => UDP-3-O-(3-hydroxytetradecanoyl)-N-acetylglucosamine. (3R)-3-Hydroxytetradecanoyl-[acyl-carrier protein] + UDP-N-acetyl-alpha-D-glucosamine <=> Acyl-carrier protein + UDP-3-O-(3-hydroxytetradecanoyl)-N-acetylglucosamine (R04567, EC 2.3.1.129). Catalysed by UDP-N-acetylglucosamine acyltransferase: lpxA (CT2008).
(2) UDP-3-O-(3-hydroxytetradecanoyl)-N-acetylglucosamine => UDP-3-O-(3-hydroxytetradecanoyl)-D-glucosamine. UDP-3-O-(3-hydroxytetradecanoyl)-N-acetylglucosamine + H2O <=> UDP-3-O-(3-hydroxytetradecanoyl)-D-glucosamine + Acetate (R04587, EC 3.5.1.108). Catalysed by UDP-3-O-[3-hydroxymyristoyl] N-acetylglucosamine deacetylase / 3-hydroxyacyl-[acyl-carrier-protein] dehydratase: lpxC_fabZ (CT1662).
(3) UDP-3-O-(3-hydroxytetradecanoyl)-D-glucosamine => UDP-2,3-bis(3-hydroxytetradecanoyl)glucosamine. UDP-3-O-(3-hydroxytetradecanoyl)-D-glucosamine + (3R)-3-Hydroxytetradecanoyl-[acyl-carrier protein] <=> UDP-2,3-bis(3-hydroxytetradecanoyl)glucosamine + Acyl-carrier protein (R04550, EC 2.3.1.191). Catalysed by UDP-3-O-[3-hydroxymyristoyl] glucosamine N-acyltransferase: lpxD (CT1360).
(4) UDP-2,3-bis(3-hydroxytetradecanoyl)glucosamine => Lipid X. UDP-2,3-bis(3-hydroxytetradecanoyl)glucosamine + H2O <=> UMP + Lipid X (R04549, EC 3.6.1.54). Catalysed by UDP-2,3-diacylglucosamine hydrolase: CT1989.
(5) UDP-2,3-bis(3-hydroxytetradecanoyl)glucosamine + Lipid X => Lipid A disaccharide. UDP-2,3-bis(3-hydroxytetradecanoyl)glucosamine + Lipid X <=> UDP + Lipid A disaccharide (R04606, EC 2.4.1.182). Catalysed by lipid-A-disaccharide synthase: lpxB (CT0280).
(6) Lipid A disaccharide => 2,3,2'3'-Tetrakis(3-hydroxytetradecanoyl)-D-glucosaminyl-1,6-beta-D-glucosamine 1,4'-bisphosphate. ATP + Lipid A disaccharide <=> ADP + 2,3,2'3'-Tetrakis(3-hydroxytetradecanoyl)-D-glucosaminyl-1,6-beta-D-glucosamine 1,4'-bisphosphate (R04657, EC 2.7.1.130). Catalysed by tetraacyldisaccharide 4'-kinase: lpxK (CT1676).
(7) 2,3,2'3'-Tetrakis(3-hydroxytetradecanoyl)-D-glucosaminyl-1,6-beta-D-glucosamine 1,4'-bisphosphate => 3-Deoxy-D-manno-octulosonyl-lipid IV(A). 2,3,2'3'-Tetrakis(3-hydroxytetradecanoyl)-D-glucosaminyl-1,6-beta-D-glucosamine 1,4'-bisphosphate + CMP-3-deoxy-D-manno-octulosonate <=> 3-Deoxy-D-manno-octulosonyl-lipid IV(A) + CMP (R04658, EC 2.4.99.12). Catalysed by 3-deoxy-D-manno-octulosonic-acid transferase: kdtA (CT0593).
(8) 3-Deoxy-D-manno-octulosonyl-lipid IV(A) => KDO2-lipid IVA. 3-Deoxy-D-manno-octulosonyl-lipid IV(A) + CMP-3-deoxy-D-manno-octulosonate <=> KDO2-lipid IVA + CMP (R05074, EC 2.4.99.13). Catalysed by 3-deoxy-D-manno-octulosonic-acid transferase: kdtA.
(9) KDO2-lipid IVA => Lauroyl-KDO2-lipid IV(A). Dodecanoyl-[acyl-carrier protein] + KDO2-lipid IVA <=> Lauroyl-KDO2-lipid IV(A) + Acyl-carrier protein (R05146, EC 2.3.1.241). Catalysed by Kdo2-lipid IVA lauroyltransferase/acyltransferase: CT0211.
(10) Lauroyl-KDO2-lipid IV(A) => KDO2-lipid A. Reaction R05075. No gene is listed for this step.

[Further reactions]
- Lipid IVB => Deacyl-lipid IVB. Lipid IVB + H2O <=> Deacyl-lipid IVB + (R)-3-Hydroxymyristic acid (R12198, EC 3.1.1.-). Catalysed by lipid A 3-O-deacylase: CT2270.
- 2,3,2'3'-Tetrakis(3-hydroxytetradecanoyl)-D-glucosaminyl-1,6-beta-D-glucosamine 1,4'-bisphosphate => Deacyl-lipid IVA. 2,3,2'3'-Tetrakis(3-hydroxytetradecanoyl)-D-glucosaminyl-1,6-beta-D-glucosamine 1,4'-bisphosphate + H2O <=> Deacyl-lipid IVA + (R)-3-Hydroxymyristic acid (R12199, EC 3.1.1.-). Catalysed by lipid A 3-O-deacylase: CT2270.
- D-Arabinose 5-phosphate => 3-Deoxy-D-manno-octulosonate 8-phosphate. 3-Deoxy-D-manno-octulosonate 8-phosphate + Orthophosphate <=> Phosphoenolpyruvate + D-Arabinose 5-phosphate + H2O (R03254, EC 2.5.1.55). Catalysed by 2-dehydro-3-deoxyphosphooctonate aldolase (KDO 8-P synthase): kdsA (CT0088).
- 3-Deoxy-D-manno-octulosonate 8-phosphate => 3-Deoxy-D-manno-octulosonate. 3-Deoxy-D-manno-octulosonate 8-phosphate + H2O <=> 3-Deoxy-D-manno-octulosonate + Orthophosphate (R03350, EC 3.1.3.45). Catalysed by 3-deoxy-D-manno-octulosonate 8-phosphate phosphatase (KDO 8-P phosphatase): CT0087, CT0824.
- 3-Deoxy-D-manno-octulosonate => CMP-3-deoxy-D-manno-octulosonate. CTP + 3-Deoxy-D-manno-octulosonate <=> Diphosphate + CMP-3-deoxy-D-manno-octulosonate (R03351, EC 2.7.7.38). Catalysed by 3-deoxy-manno-octulosonate cytidylyltransferase (CMP-KDO synthetase): kpsU (CT1830).
- Sedoheptulose 7-phosphate <=> D-glycero-beta-D-manno-Heptose 7-phosphate (R05645, EC 5.3.1.28). Catalysed by D-sedoheptulose 7-phosphate isomerase: lpcA (CT2038).
- D-glycero-beta-D-manno-Heptose 7-phosphate => D-glycero-beta-D-manno-Heptose 1,7-bisphosphate. ATP + D-glycero-beta-D-manno-Heptose 7-phosphate <=> ADP + D-glycero-beta-D-manno-Heptose 1,7-bisphosphate (R05646, EC 2.7.1.167). Catalysed by D-glycero-beta-D-manno-heptose-7-phosphate kinase: CT1168.
- D-glycero-beta-D-manno-Heptose 1,7-bisphosphate => D-glycero-beta-D-manno-Heptose 1-phosphate. D-glycero-beta-D-manno-Heptose 1,7-bisphosphate + H2O <=> D-glycero-beta-D-manno-Heptose 1-phosphate + Orthophosphate (R05647, EC 3.1.3.82). Catalysed by D-glycero-D-manno-heptose 1,7-bisphosphate phosphatase: CT2011.
- D-glycero-beta-D-manno-Heptose 1-phosphate => ADP-D-glycero-beta-D-manno-heptose. ATP + D-glycero-beta-D-manno-Heptose 1-phosphate <=> Diphosphate + ADP-D-glycero-beta-D-manno-heptose (R05644, EC 2.7.7.70). Catalysed by D-glycero-beta-D-manno-heptose 1-phosphate adenylyltransferase: CT0209.
- ADP-D-glycero-beta-D-manno-heptose <=> ADP-L-glycero-beta-D-manno-heptose (R05176, EC 5.1.3.20). Catalysed by ADP-L-glycero-D-manno-heptose 6-epimerase: rfaD (CT1258).
- Sedoheptulose 7-phosphate <=> D-glycero-alpha-D-manno-Heptose 7-phosphate (R09769, EC 5.3.1.28). Catalysed by D-sedoheptulose 7-phosphate isomerase: lpcA.
- D-glycero-alpha-D-manno-Heptose 1,7-bisphosphate => D-glycero-alpha-D-manno-Heptose 1-phosphate. D-glycero-alpha-D-manno-Heptose 1,7-bisphosphate + H2O <=> D-glycero-alpha-D-manno-Heptose 1-phosphate + Orthophosphate (R09771, EC 3.1.3.83). Catalysed by D-glycero-D-manno-heptose 1,7-bisphosphate phosphatase: CT2011.
- Octadecanoyl-[acyl-carrier protein] + H. pylori KDO2-lipid IVA <=> Stearoyl-KDO2-lipid IVA + Acyl-carrier protein (R12193, EC 2.3.1.-). Catalysed by Kdo2-lipid IVA lauroyltransferase/acyltransferase: CT0211.
- D-Arabinose 5-phosphate <=> D-Ribulose 5-phosphate (R01530, EC 5.3.1.13). Catalysed by arabinose-5-phosphate isomerase: CT0270.
- 3-Deoxy-D-manno-octulosonyl-lipid IV(A) + CMP-3-deoxy-D-manno-octulosonate <=> Di[3-deoxy-D-manno-octulosonyl]-lipid IV(A) + CMP (R06285, EC 2.4.99.13). Catalysed by 3-deoxy-D-manno-octulosonic-acid transferase: kdtA.
